Organism: Mus musculus (translated from human by orthology)
Evidence: text mining, prediction, high-throughput screens or automatic expansion of pathway diagrams; not curated as such by hand

Text-mined or predicted regulation:
- Transcription factors without a cited paper, each regulates transcription of [this gene product]: Ctcf, Egr1, Fos, Gata3, Hnf4a, Prdm14, Stat1, Znf263 [PAZAR, DoRothEA confidence D]

Target: 6430571L13Rik
Identifier: Q8BGK9
Protein name: Uncharacterized protein C3orf18 homolog